Pathway: Ribosome biogenesis in eukaryotes - Pseudomonas hefeiensis
KEGG pathway phef03008
Organism: Pseudomonas hefeiensis (Prokaryotes > Bacteria > other Gammaproteobacteria > Pseudomonas)
Projected from a reference pathway through KEGG orthologs, so not all of it need apply to this organism.
Class: Genetic Information Processing > Translation

[Genes]
rnc (PSH57_05405): ribonuclease III [K03685; EC 3.1.26.3]
orn (PSH57_02765): oligoribonuclease [K13288; EC 3.1.-.-]
PSH57_25320: serine protein kinase RIO [K07178; EC 2.7.11.1]
